One subsystem of Gut microbiome atlas model msp_0705, a genome-scale metabolic model of unclassified Lachnoclostridium (metagenomic species pangenome msp_0705): 10 reactions.
The model file names no subsystems; reactions are grouped by the subsystem or pathway that their identifiers have in BiGG, VMH, KEGG or MetaCyc, so a group may be only a fragment of its pathway.

1. Glycerol:NAD+ oxidoreductase, EC 1.1.1.6
   NADH + H+ + Glycerone => NAD + Glycerol  (cytosol)

2. ATP:glycerol 3-phosphotransferase, EC 2.7.1.30
   ATP + Glycerol => ADP + Glycerol-3-phosphate  (cytosol)

3. acyl-CoA:sn-glycerol-3-phosphate 1-O-acyltransferase, EC 2.3.1.15
   Glycerol-3-phosphate + Acyl-CoA => CoA + 1-Acyl-sn-glycerol 3-phosphate  (cytosol)

4. 1-acylglycerol-3-phosphate O-acyltransferase, EC 2.3.1.51
   1-Acyl-sn-glycerol 3-phosphate + Acyl-CoA => CoA + 1,2-diacyl-sn-glycerol 3-phosphate  (cytosol)

5. Glycerol:NAD+ oxidoreductase, EC 1.1.1.1, 1.1.1.2, 1.1.1.21, 1.1.1.72
   NADH + H+ + D-Glyceraldehyde => NAD + Glycerol  (cytosol)

6. Glycerol:NADP+ oxidoreductase, EC 1.1.1.1, 1.1.1.2, 1.1.1.21, 1.1.1.72
   NADPH + H+ + D-Glyceraldehyde => NADP + Glycerol  (cytosol)

7. Phosphatidylglycerol:membrane-derived-oligosaccharide-D-glucose, EC 2.7.8.20
   Phosphatidylglycerol + Diglucosyl-diacylglycerol <=> 1,2-Diacyl-sn-glycerol + Glycerophosphoglycoglycerolipid  (cytosol)

8. ATP:1,2-diacylglycerol 3-phosphotransferase, EC 2.7.1.107
   ATP + 1,2-Diacyl-sn-glycerol => ADP + 1,2-diacyl-sn-glycerol 3-phosphate  (cytosol)

9. 1,2-Diacyl-sn-glycerol acylhydrolase, EC 3.1.1.3, 3.1.1.79
   H2O + 1,2-Diacyl-sn-glycerol => Carboxylic acid + H+ + Glyceride  (cytosol)

10. Glycerol-ester acylhydrolase, EC 3.1.1.23, 3.1.1.79
   H2O + Glyceride => Carboxylic acid + H+ + Glycerol  (cytosol)

Subsystem: Glycerolipid metabolism